Organism: Thermus filiformis. Proteins placed by automatic annotation (unreviewed entries).

Sub-pathway: AMP from IMP
Step 1 of 2: adenylosuccinate synthase (EC 6.3.4.4). Genes: purA (THFILI_05115, A0A0A2WNQ8)
  IMP + L-aspartate + GTP = N(6)-(1,2-dicarboxyethyl)-AMP + GDP + phosphate + 2 H(+) [RHEA:15753]
Step 2 of 2: adenylosuccinate lyase (EC 4.3.2.2). Genes: THFILI_05800 (A0A0A2WP70)
  (2S)-2-[5-amino-1-(5-phospho-beta-D-ribosyl)imidazole-4-carboxamido]succinate = 5-amino-1-(5-phospho-beta-D-ribosyl)imidazole-4-carboxamide + fumarate [RHEA:23920]
  N(6)-(1,2-dicarboxyethyl)-AMP = fumarate + AMP [RHEA:16853]

Pathway: AMP biosynthesis via de novo pathway (purine metabolism) in Thermus filiformis.
